Organism: Vibrio nereis. Proteins placed by automatic annotation (unreviewed entries).

Member: 6-carboxytetrahydropterin synthase (EC 4.1.2.50). Genes: AKJ17_09520 (A0A0M0HNB9)
  7,8-dihydroneopterin 3'-triphosphate + H2O = 6-carboxy-5,6,7,8-tetrahydropterin + triphosphate + acetaldehyde + 2 H(+) [RHEA:27966]
Member: 7-carboxy-7-deazaguanine synthase (EC 4.3.99.3). Genes: queE (AKJ17_01820, A0A0M0HV99)
  6-carboxy-5,6,7,8-tetrahydropterin + H(+) = 7-carboxy-7-carbaguanine + NH4(+) [RHEA:27974]
Member: 7-cyano-7-deazaguanine synthase (EC 6.3.4.20). Genes: queC (AKJ17_01825, A0A0M0HU24)
  7-carboxy-7-carbaguanine + NH4(+) + 2 ATP = 7-cyano-7-carbaguanine + 2 AMP + 2 diphosphate + 2 H(+) [RHEA:27982]

Pathway: 7-cyano-7-deazaguanine biosynthesis (purine metabolism) in Vibrio nereis.
